Organism: Selaginella moellendorffii
Source: MapMan bin assignment (PLAZA 5.0)

Genes assigned to this bin (1):
- SMO244G0076

MapMan bin: External stimuli response > light > red/far red light > phytochrome photoreceptor (PHY)
Identifier: 26.1.1.1
Parent bin: External stimuli response > light > red/far red light
